Protoheme biosynthesis in Celeribacter neptunius

Class: Porphyrin-containing compound metabolism. Proteins placed by automatic annotation (unreviewed entries).

Sub-pathway: protoheme from protoporphyrin-IX
Step 1 of 1: protoporphyrin ferrochelatase (EC 4.98.1.1); coproporphyrin ferrochelatase (EC 4.99.1.9). Genes: hemH (SAMN04487991_2511, A0A1I3SL44)
  heme b + 2 H(+) = protoporphyrin IX + Fe(2+) [RHEA:22584]
  Fe-coproporphyrin III + 2 H(+) = coproporphyrin III + Fe(2+) [RHEA:49572]
